Propanoate degradation in Microcella frigidaquae

Class: Organic acid metabolism. Proteins placed by automatic annotation (unreviewed entries).

Member: aconitate hydratase (EC 4.2.1.3). Genes: BJ959_000121 (A0A840X633)
  citrate = D-threo-isocitrate [RHEA:10336]
Member: methylisocitrate lyase (EC 4.1.3.30). Genes: BJ959_001011 (A0A840X8S6)
  (2S,3R)-3-hydroxybutane-1,2,3-tricarboxylate = pyruvate + succinate [RHEA:16809]
Member: 3-isopropylmalate dehydratase (EC 4.2.1.33). Genes: leuC (BJ959_002170, A0A840XC06)
  (2R,3S)-3-isopropylmalate = (2S)-2-isopropylmalate [RHEA:32287]
